Organism: Streptomyces alboniger. Proteins placed by automatic annotation (unreviewed entries).

Sub-pathway: CDP-diacylglycerol from sn-glycerol 3-phosphate
Step 3 of 3: phosphatidate cytidylyltransferase (EC 2.7.7.41). Genes: CP975_25935 (A0A5J6HQA7)
  a 1,2-diacyl-sn-glycero-3-phosphate + CTP + H(+) = a CDP-1,2-diacyl-sn-glycerol + diphosphate [RHEA:16229]

Pathway: CDP-diacylglycerol biosynthesis (phospholipid metabolism) in Streptomyces alboniger.
